Adenosylcobalamin biosynthesis in Anaerobacillus alkalilacustris

Class: Cofactor biosynthesis. Proteins placed by automatic annotation (unreviewed entries).

Sub-pathway: cob(II)yrinate a,c-diamide from sirohydrochlorin (anaerobic route)
Step 10 of 10: cobyrinate a,c-diamide synthase (glutamine-hydrolyzing) (EC 6.3.5.11). Genes: cbiA (BKP37_08580, A0A1S2LPE2)
  cob(II)yrinate + 2 L-glutamine + 2 ATP + 2 H2O = cob(II)yrinate a,c diamide + 2 L-glutamate + 2 ADP + 2 phosphate + 2 H(+) [RHEA:26289]

Sub-pathway: adenosylcobalamin from cob(II)yrinate a,c-diamide
Step 2 of 7: corrinoid adenosyltransferase (EC 2.5.1.17). Genes: BKP37_07750 (A0A1S2LRM3)
  2 cob(II)alamin + reduced [electron-transfer flavoprotein] + 2 ATP = 2 adenosylcob(III)alamin + 2 triphosphate + oxidized [electron-transfer flavoprotein] + 3 H(+) [RHEA:28671]
  2 cob(II)yrinate a,c diamide + reduced [electron-transfer flavoprotein] + 2 ATP = 2 adenosylcob(III)yrinate a,c-diamide + 2 triphosphate + oxidized [electron-transfer flavoprotein] + 3 H(+) [RHEA:11528]
Step 5 of 7: adenosylcobinamide-phosphate guanylyltransferase (EC 2.7.7.62); adenosylcobinamide kinase (EC 2.7.1.156). Genes: BKP37_10025 (A0A1S2LM80), BKP37_10040 (A0A1S2LQE3)
  adenosylcob(III)inamide phosphate + GTP + H(+) = adenosylcob(III)inamide-GDP + diphosphate [RHEA:22712]
  adenosylcob(III)inamide + ATP = adenosylcob(III)inamide phosphate + ADP + H(+) [RHEA:15769]
  adenosylcob(III)inamide + GTP = adenosylcob(III)inamide phosphate + GDP + H(+) [RHEA:15765]
Step 7 of 7: adenosylcobinamide-GDP ribazoletransferase (EC 2.7.8.26). Genes: cobS (BKP37_10035, A0A1S2LMQ6)
  alpha-ribazole 5'-phosphate + adenosylcob(III)inamide-GDP = adenosylcob(III)alamin 5'-phosphate + GMP + H(+) [RHEA:23560]
  alpha-ribazole + adenosylcob(III)inamide-GDP = adenosylcob(III)alamin + GMP + H(+) [RHEA:16049]

Not placed at a step:
Member: nicotinate-nucleotide--dimethylbenzimidazole phosphoribosyltransferase (EC 2.4.2.21). Genes: cobT (BKP37_08575, A0A1S2LPI0)
  5,6-dimethylbenzimidazole + nicotinate beta-D-ribonucleotide = alpha-ribazole 5'-phosphate + nicotinate + H(+) [RHEA:11196]
Member: threonine-phosphate decarboxylase (EC 4.1.1.81). Genes: BKP37_10045 (A0A1S2LMM6)
  O-phospho-L-threonine + H(+) = (R)-1-aminopropan-2-yl phosphate + CO2 [RHEA:11492]
Other members. Genes: cobD (BKP37_10050, A0A1S2LMD7)
